# Biotin metabolism - Acinetobacter bereziniae
KEGG pathway aber00780
Organism: Acinetobacter bereziniae (Prokaryotes > Bacteria > other Gammaproteobacteria > Acinetobacter)
Derived from the reference map by orthology, which does not show that the pathway is active here.
Class: Metabolism > Metabolism of cofactors and vitamins

Biotin (vitamin H or vitamin B7) is the essential cofactor of biotin-dependent carboxylases, such as pyruvate carboxylase and acetyl-CoA carboxylase. Mammals cannot synthesize biotin, while in bacteria, fungi, and plants it is synthesized from pimelate thioester through different pathways. In E. coli and many organisms, pimelate thioester is derived from malonyl-ACP. The pathway starts with the methylation to malonyl-ACP methyl ester, followed by the fatty acid chain elongation cycle to form pimeloyl-ACP methyl ester, which is then demethylated to form pimeloyl-ACP. Pimeloyl-ACP is converted to biotin through the final four steps in the biotin bicyclic ring assembly, which are conserved among biotin-producing organisms. In B. subtilis, biotin is derived from pimeloyl-ACP formed by oxidative cleavage of long-chain acyl-ACPs. Some bacteria synthesize biotin from pimeloyl-CoA derived from pimelate. Biotin is covalently attached to biotin-dependent carboxylase by biotin protein ligase, also known as holocarboxylase synthase in mammals, to form an active holocarboxylase. After degradation of the biotinylated carboxylase into biocytin, it is further degraded by biotinidase to release free biotin, which is recycled in holocarboxylase synthesis. Biotin is catabolized by beta-oxidation of the valeric acid side chain or oxidation of sulfur in the heterocyclic ring.

Pimeloyl-ACP biosynthesis, BioC-BioH pathway, malonyl-ACP => pimeloyl-ACP (module M00572, complete in this genome)
Step 1: Malonyl-[acyl-carrier protein] => Malonyl-[acp] methyl ester. S-Adenosyl-L-methionine + Malonyl-[acyl-carrier protein] <=> S-Adenosyl-L-homocysteine + Malonyl-[acp] methyl ester (R09543, EC 2.1.1.197). Catalysed by malonyl-CoA O-methyltransferase: BSR55_18120.
Step 2: Malonyl-[acp] methyl ester => 3-Ketoglutaryl-[acp] methyl ester. Malonyl-[acp] methyl ester + Malonyl-[acyl-carrier protein] <=> 3-Ketoglutaryl-[acp] methyl ester + CO2 + Acyl-carrier protein (R10115, EC 2.3.1.41). Catalysed by 3-oxoacyl-[acyl-carrier-protein] synthase I: BSR55_17175.
Step 3: 3-Ketoglutaryl-[acp] methyl ester => 3-Hydroxyglutaryl-[acp] methyl ester. 3-Ketoglutaryl-[acp] methyl ester + NADPH + H+ <=> 3-Hydroxyglutaryl-[acp] methyl ester + NADP+ (R10116, EC 1.1.1.100). Catalysed by 3-oxoacyl-[acyl-carrier protein] reductase: BSR55_03545, BSR55_03550, BSR55_08070, BSR55_10825, BSR55_12425, BSR55_15455, BSR55_17975.
Step 4: 3-Hydroxyglutaryl-[acp] methyl ester => Enoylglutaryl-[acp] methyl ester. 3-Hydroxyglutaryl-[acp] methyl ester <=> Enoylglutaryl-[acp] methyl ester + H2O (R10117, EC 4.2.1.59). Catalysed by 3-hydroxyacyl-[acyl-carrier-protein] dehydratase: BSR55_11870.
Step 5: Enoylglutaryl-[acp] methyl ester => Glutaryl-[acp] methyl ester. Enoylglutaryl-[acp] methyl ester + NADPH + H+ <=> Glutaryl-[acp] methyl ester + NADP+ (R10118, EC 1.3.1.10). Catalysed by enoyl-[acyl-carrier protein] reductase I: BSR55_02730.
Step 6: Glutaryl-[acp] methyl ester => 3-Ketopimeloyl-[acp] methyl ester. Glutaryl-[acp] methyl ester + Malonyl-[acyl-carrier protein] <=> 3-Ketopimeloyl-[acp] methyl ester + CO2 + Acyl-carrier protein (R10119, EC 2.3.1.41). Catalysed by 3-oxoacyl-[acyl-carrier-protein] synthase I: BSR55_17175.
Step 7: 3-Ketopimeloyl-[acp] methyl ester => 3-Hydroxypimeloyl-[acp] methyl ester. 3-Ketopimeloyl-[acp] methyl ester + NADPH + H+ <=> 3-Hydroxypimeloyl-[acp] methyl ester + NADP+ (R10120, EC 1.1.1.100). Catalysed by 3-oxoacyl-[acyl-carrier protein] reductase: BSR55_03545, BSR55_03550, BSR55_08070, BSR55_10825, BSR55_12425, BSR55_15455, BSR55_17975.
Step 8: 3-Hydroxypimeloyl-[acp] methyl ester => Enoylpimeloyl-[acp] methyl ester. 3-Hydroxypimeloyl-[acp] methyl ester <=> Enoylpimeloyl-[acp] methyl ester + H2O (R10121, EC 4.2.1.59). Catalysed by 3-hydroxyacyl-[acyl-carrier-protein] dehydratase: BSR55_11870.
Step 9: Enoylpimeloyl-[acp] methyl ester => Pimeloyl-[acyl-carrier protein] methyl ester. Enoylpimeloyl-[acp] methyl ester + NADPH + H+ <=> Pimeloyl-[acyl-carrier protein] methyl ester + NADP+ (R10122, EC 1.3.1.10). Catalysed by enoyl-[acyl-carrier protein] reductase I: BSR55_02730.
Step 10: Pimeloyl-[acyl-carrier protein] methyl ester => Pimeloyl-[acyl-carrier protein]. Pimeloyl-[acyl-carrier protein] methyl ester + H2O <=> Pimeloyl-[acyl-carrier protein] + Methanol (R09725, EC 3.1.1.85). Catalysed by pimeloyl-[acyl-carrier protein] methyl ester esterase: BSR55_18135.

Biotin biosynthesis, pimeloyl-ACP/CoA => biotin (module M00123, complete in this genome)
Step 1: Pimeloyl-[acyl-carrier protein] => 8-Amino-7-oxononanoate. Pimeloyl-[acyl-carrier protein] + L-Alanine <=> 8-Amino-7-oxononanoate + Acyl-carrier protein + CO2 (R10124, EC 2.3.1.47). Catalysed by 8-amino-7-oxononanoate synthase: BSR55_18125.
Step 2: New starting compound: Pimeloyl-CoA => 8-Amino-7-oxononanoate. Pimeloyl-CoA + L-Alanine <=> 8-Amino-7-oxononanoate + CoA + CO2 (R03210, EC 2.3.1.47). Catalysed by 8-amino-7-oxononanoate synthase: BSR55_18125.
Step 3: 8-Amino-7-oxononanoate => 7,8-Diaminononanoate. S-Adenosyl-L-methionine + 8-Amino-7-oxononanoate <=> S-Adenosyl-4-methylthio-2-oxobutanoate + 7,8-Diaminononanoate (R03231, EC 2.6.1.62). Catalysed by adenosylmethionine---8-amino-7-oxononanoate aminotransferase: BSR55_18130.
Step 4: 7,8-Diaminononanoate => Dethiobiotin. ATP + 7,8-Diaminononanoate + CO2 <=> ADP + Orthophosphate + Dethiobiotin (R03182, EC 6.3.3.3). Catalysed by dethiobiotin synthetase: BSR55_18115.
Step 5: Dethiobiotin => Biotin. Dethiobiotin + Sulfur donor + 2 S-Adenosyl-L-methionine + 2 e- + 2 H+ <=> Biotin + 2 L-Methionine + 2 5'-Deoxyadenosine (R01078, EC 2.8.1.6). Catalysed by biotin synthase: BSR55_12605.

Further reactions
- 8-Amino-7-(carboxyamino)nonanoate => Dethiobiotin. 8-Amino-7-(carboxyamino)nonanoate + ATP <=> Dethiobiotin + ADP + Orthophosphate (R12934, EC 6.3.3.3). Catalysed by dethiobiotin synthetase: BSR55_18115.
- Biotin => Biotinyl-5'-AMP. ATP + Biotin <=> Diphosphate + Biotinyl-5'-AMP (R01074, EC 6.3.4.15). Catalysed by BirA family transcriptional regulator, biotin operon repressor / biotin---[acetyl-CoA-carboxylase] ligase: BSR55_18195.
- Biotinyl-5'-AMP => Holo-[carboxylase]. Biotinyl-5'-AMP + Apo-[carboxylase] <=> AMP + Holo-[carboxylase] (R05145, EC 6.3.4.15). Catalysed by BirA family transcriptional regulator, biotin operon repressor / biotin---[acetyl-CoA-carboxylase] ligase: BSR55_18195.

Compounds on the reference map, across all species
L-Lysine; Urea; Biotin; 7,8-Diaminononanoate; Pimeloyl-CoA; 8-Amino-7-oxononanoate; Malonyl-[acyl-carrier protein]; Biotinyl-CoA; Dethiobiotin; Pimelate; Biocytin; Biotinyl-5'-AMP; Holo-[carboxylase]; Malonyl-[acp] methyl ester; Pimeloyl-[acyl-carrier protein]; Pimeloyl-[acyl-carrier protein] methyl ester; 3-Ketoglutaryl-[acp] methyl ester; 3-Hydroxyglutaryl-[acp] methyl ester; Enoylglutaryl-[acp] methyl ester; Glutaryl-[acp] methyl ester; 3-Ketopimeloyl-[acp] methyl ester; 3-Hydroxypimeloyl-[acp] methyl ester; Enoylpimeloyl-[acp] methyl ester; Bisnorbiotin; Tetranorbiotin; Biotin sulfoxide; Biotin sulfone; Long-chain acyl-[acyl-carrier protein]; 8-Amino-7-(carboxyamino)nonanoate

Modules complete in this genome
- Biotin biosynthesis, pimeloyl-ACP/CoA => biotin (M00123)
- Pimeloyl-ACP biosynthesis, BioC-BioH pathway, malonyl-ACP => pimeloyl-ACP (M00572)

Related pathways
- Fatty acid biosynthesis; Lysine degradation
